A KEGG organism pathway
Organism: Thioalkalivibrio versutus (Prokaryotes > Bacteria > other Gammaproteobacteria > Thioalkalivibrio)
Genes are placed on KEGG's reference pathway by orthology. The organism may not use every step.

## Reactions
- di-trans,poly-cis-Undecaprenyl diphosphate => di-trans,poly-cis-Undecaprenyl phosphate. di-trans,poly-cis-Undecaprenyl diphosphate + H2O <=> di-trans,poly-cis-Undecaprenyl phosphate + Orthophosphate (R05627, EC 3.6.1.27). Catalysed by undecaprenyl-diphosphatase: TVD_06920; undecaprenyl-diphosphatase: TVD_04195.
- UDP-N-acetyl-alpha-D-glucosamine => UDP-2-acetamido-4-dehydro-2,6-dideoxyglucose. UDP-N-acetyl-alpha-D-glucosamine <=> UDP-2-acetamido-4-dehydro-2,6-dideoxyglucose + H2O (R10266, EC 4.2.1.135). Catalysed by UDP-N-acetylglucosamine 4,6-dehydratase: TVD_05070.

The pathway described above: Teichoic acid biosynthesis - Thioalkalivibrio versutus
KEGG pathway tvr00552
Class: Metabolism > Glycan biosynthesis and metabolism

Teichoic acids (TAs) are a class of cell surface glycopolymers found in the cell wall of Gram-positive bacteria. They are anionic polymers consisting of glycerol phosphate (GroP) or ribitol phosphate (RboP) repeat units linked by phosphodiester bonds. There are two types of teichoic acids: wall teichoic acid (WTA), which is attached to peptidoglycan by a disaccharide linkage unit, and lipoteichoic acid (LTA), which is attached to the plasma membrane by the Glc-DAG anchor. The repat units of both WTA and LTA may further be modified by glycosyl residues and/or D-alanine esters, generating structural variations.
